# Cell cycle organisation > mitosis and meiosis > meiotic recombination > DNA strand exchange > RAD51c-XRCC3 accessory DSB repair heterodimer > component RAD51C

Organism: Utricularia gibba
Source: MapMan bin assignment (PLAZA 5.0)

Genes assigned to this bin (1):
- unitig_0.g1301

Identifier: 13.3.5.4.3.1
Parent bin: Cell cycle organisation > mitosis and meiosis > meiotic recombination > DNA strand exchange > RAD51c-XRCC3 accessory DSB repair heterodimer
